Organism: Zea mays
Source: MapMan bin assignment (MapMan store resource 537)

Genes assigned to this bin (1):
- LOC100286093 (uncharacterized LOC100286093)

MapMan bin: Cytoskeleton organisation > cytoskeleton-plasma membrane-cell wall interface > regulatory protein (IQD13) of microtubule-plasma membrane linkage
Identifier: 20.6.2
Parent bin: Cytoskeleton organisation > cytoskeleton-plasma membrane-cell wall interface
